A KEGG organism pathway
Organism: Chryseolinea soli (Prokaryotes > Bacteria > Bacteroidota > Chryseolinea)
Projected from a reference pathway through KEGG orthologs, so not all of it need apply to this organism.

Genes:
D4L85_26330: 3'-5' exonuclease [K02342; EC 2.7.7.7]
D4L85_07860: DNA polymerase III subunit epsilon [K02342; EC 2.7.7.7]
D4L85_13105: DNA polymerase III subunit alpha [K02337; EC 2.7.7.7]
D4L85_32380: DNA polymerase III subunit alpha [K02337; EC 2.7.7.7]
dnaX (D4L85_15005): DNA polymerase III subunit gamma/tau [K02343; EC 2.7.7.7]
D4L85_01925: DNA polymerase III subunit delta [K02341; EC 2.7.7.7]
holA (D4L85_23145): DNA polymerase III subunit delta [K02340; EC 2.7.7.7]
dnaN (D4L85_01570): DNA polymerase III subunit beta [K02338; EC 2.7.7.7]
dnaB (D4L85_26320): replicative DNA helicase [K02314; EC 5.6.2.3]
dnaG (D4L85_28070): DNA primase [K02316; EC 2.7.7.101]
ssb (D4L85_03885): single-stranded DNA-binding protein [K03111]
ssb (D4L85_08250): single-stranded DNA-binding protein [K03111]
D4L85_14835: ribonuclease HI [K03469; EC 3.1.26.4]
D4L85_04495: ribonuclease HII [K03470; EC 3.1.26.4]
polA (D4L85_09360): DNA polymerase I [K02335; EC 2.7.7.7]
ligA (D4L85_26600): NAD-dependent DNA ligase LigA [K01972; EC 6.5.1.2]

Name of this pathway: DNA replication - Chryseolinea soli
KEGG pathway chk03030
Class: Genetic Information Processing > Replication and repair
